One subsystem of AGORA2 Streptococcus cristatus ATCC 51100, a genome-scale metabolic model of Streptococcus cristatus ATCC 51100, version 2.01: 30 reactions and 33 genes.

1. 6-phospho-beta-glucosidase, EC 3.2.1.86
   H2O + Salicin 6-phosphate -> 2-(Hydroxymethyl)phenol + D-Glucose 6-phosphate  (cytosol)
   Genes: g.3631.peg.238 or g.3631.peg.1340 or g.3631.peg.1043 or g.3631.peg.1850

2. alpha-D-Glucose 6-phosphate ketol-isomerase, EC 5.3.1.9
   D-Glucose 6-phosphate <-> beta-D-glucose 6-phosphate  (cytosol)
   Genes: g.3631.peg.1663

3. beta-D-Glucose 6-phosphate ketol-isomerase, EC 5.3.1.9
   beta-D-glucose 6-phosphate <-> D-Fructose 6-phosphate  (cytosol)
   Genes: g.3631.peg.1663

4. Phosphofructokinase, EC 2.7.1.11
   ATP + D-Fructose 6-phosphate -> ADP + D-Fructose 1,6-bisphosphate + H+  (cytosol)
   Genes: 889201.3.1778_22.peg

5. Fructose-Bisphosphate Aldolase, EC 4.1.2.13
   D-Fructose 1,6-bisphosphate <-> Dihydroxyacetone phosphate + Glyceraldehyde 3-phosphate  (cytosol)
   Genes: 889201.3.140_5.peg

6. Triose-Phosphate Isomerase, EC 5.3.1.1
   Dihydroxyacetone phosphate <-> Glyceraldehyde 3-phosphate  (cytosol)
   Genes: 889201.3.1172_45.peg

7. Glyceraldehyde-3-Phosphate Dehydrogenase, EC 1.2.1.12, 1.2.1.59
   Glyceraldehyde 3-phosphate + NAD+ + phosphate <-> 3-Phospho-D-glyceroyl phosphate + H+ + NADH  (cytosol)

8. Acylphosphatase, EC 3.6.1.7
   3-Phospho-D-glyceroyl phosphate + H2O -> 3-Phospho-D-glycerate + H+ + phosphate  (cytosol)
   Genes: g.3631.peg.179

9. Phosphoglycerate Kinase, EC 2.7.2.3
   3-Phospho-D-glycerate + ATP <-> 3-Phospho-D-glyceroyl phosphate + ADP  (cytosol)
   Genes: 889201.3.838_30.peg

10. D-Glyceraldehyde-3-phosphate:NADP+ oxidoreductase(phosphorylating), EC 1.2.1.13, 1.2.1.59
   Glyceraldehyde 3-phosphate + NADP+ + phosphate <-> 3-Phospho-D-glyceroyl phosphate + H+ + NADPH  (cytosol)
   Genes: 889201.3.1104_12.peg

11. Phosphoglycerate Mutase, EC 5.4.2.1, 5.4.2.11, 5.4.2.12
   D-Glycerate 2-phosphate <-> 3-Phospho-D-glycerate  (cytosol)
   Genes: 889201.3.83_33.peg

12. Glucose-6-Phosphate Isomerase, EC 5.3.1.9
   D-Glucose 6-phosphate <-> D-Fructose 6-phosphate  (cytosol)
   Genes: 889201.3.739_27.peg

13. Phosphoglucomutase, EC 5.4.2.2, 5.4.2.5, 5.4.2.8
   D-Glucose 1-phosphate <-> D-Glucose 6-phosphate  (cytosol)
   Genes: g.3631.peg.758

14. Salicin 6 phosphate glucohydrolase, EC 3.2.1.86
   H2O + Salicin 6-phosphate -> 2-(Hydroxymethyl)phenol + beta-D-glucose 6-phosphate  (cytosol)
   Genes: (g.3631.peg.238 or g.3631.peg.1340 or g.3631.peg.1043 or g.3631.peg.1850) or (g.3631.peg.238 or g.3631.peg.1043 or g.3631.peg.1340 or g.3631.peg.1850)

15. Arbutin 6-phosphate glucohydrolase, EC 3.2.1.86
   Arbutin 6-phosphate + H2O -> D-Glucose 6-phosphate + Hydroquinone  (cytosol)
   Genes: g.3631.peg.1340 or g.3631.peg.1043 or g.3631.peg.1850 or g.3631.peg.238

16. Arbutin 6-phosphate glucohydrolase, EC 3.2.1.86
   Arbutin 6-phosphate + H2O -> beta-D-glucose 6-phosphate + Hydroquinone  (cytosol)
   Genes: (g.3631.peg.238 or g.3631.peg.1850 or g.3631.peg.1340 or g.3631.peg.1043) or (g.3631.peg.1850 or g.3631.peg.1340 or g.3631.peg.1043 or g.3631.peg.238)

17. alcohol dehydrogenase (ethanol), EC 1.1.1.1, 1.1.1.71
   Ethanol + NAD+ <-> Acetaldehyde + H+ + NADH  (cytosol)
   Genes: (g.3631.peg.1045 or g.3631.peg.1055) or (g.3631.peg.1045 or g.3631.peg.1055)

18. 6-phospho-beta-glucosidase, EC 3.2.1.86
   6-Phospho-beta-D-glucosyl-(1,4)-D-glucose + H2O -> D-Glucose 6-phosphate + D-glucose  (cytosol)
   Genes: (g.3631.peg.1850 or g.3631.peg.1340 or g.3631.peg.1043 or g.3631.peg.238) or (g.3631.peg.1043 or g.3631.peg.1340 or g.3631.peg.1850 or g.3631.peg.238)

19. aldose 1-epimerase (glucose), reversible, EC 5.1.3.3
   beta D-glucose <-> D-glucose  (cytosol)
   Genes: g.3631.peg.1337

20. Hexokinase (D-Glucose:ATP), EC 2.7.1.1, 2.7.1.2
   ATP + D-glucose -> ADP + D-Glucose 6-phosphate + H+  (cytosol)
   Genes: 889201.3.peg.1221

21. Enolase, EC 4.2.1.11
   D-Glycerate 2-phosphate <-> H2O + Phosphoenolpyruvate  (cytosol)
   Genes: 889201.3.1199_3.peg

22. Pyruvate Kinase, EC 2.7.1.40
   ADP + H+ + Phosphoenolpyruvate -> ATP + Pyruvate  (cytosol)
   Genes: 889201.3.1777_36.peg

23. L-Lactate Dehydrogenase, EC 1.1.1.27
   L-lactate + NAD+ <-> H+ + NADH + Pyruvate  (cytosol)
   Genes: g.3631.peg.289 or g.3631.peg.289

24. Pyruvate,phosphate dikinase., EC 2.7.9.1
   ATP + phosphate + Pyruvate -> AMP + H+ + Phosphoenolpyruvate + Diphosphate  (cytosol)
   Genes: g.3631.peg.860

25. fructose-1-phosphate kinase, EC 2.7.1.56
   ATP + D-Fructose 1-phosphate -> ADP + D-Fructose 1,6-bisphosphate + H+  (cytosol)
   Genes: 889201.3.peg.1613

26. glucose-1-phosphate adenylyltransferase, EC 2.7.7.27
   ATP + D-Glucose 1-phosphate + H+ -> ADP alpha-D-glucoside(2-) + Diphosphate  (cytosol)
   Genes: g.3631.peg.11 and g.3631.peg.698

27. ATPD-glucose 6-phosphotransferase, EC 2.7.1.1
   ATP + beta D-glucose -> ADP + beta-D-glucose 6-phosphate + H+  (cytosol)
   Genes: g.3631.peg.660

28. pyruvate dehydrogenase (dihydrolipoamide) reversible, EC 2.3.1.12
   S-Acetyldihydrolipoamide + CoA <-> Acetyl-CoA + dihydrolipoamide  (cytosol)
   Genes: g.3631.peg.162

29. pyruvate dehydrogenase (dihydrolipoamide dehydrogenase), EC 1.8.1.4
   dihydrolipoamide + NAD+ -> H+ + lipoamide + NADH  (cytosol)
   Genes: g.3631.peg.96 or g.3631.peg.709

30. Phosphofructokinase, EC 2.7.1.11
   ATP + D-Tagatose 6-phosphate -> ADP + H+ + D-Tagatose 1,6-biphosphate  (cytosol)
   Genes: (g.3631.peg.429 and g.3631.peg.433) or g.3631.peg.20 or g.3631.peg.369

Genes: g.3631.peg.238, g.3631.peg.1340, g.3631.peg.1043, g.3631.peg.1850, g.3631.peg.179, g.3631.peg.1045, g.3631.peg.1055, 889201.3.1199_3.peg, 889201.3.140_5.peg, 889201.3.peg.1613, g.3631.peg.1663, g.3631.peg.1337, 889201.3.1104_12.peg, g.3631.peg.11, g.3631.peg.698, 889201.3.peg.1221, g.3631.peg.660, g.3631.peg.289, g.3631.peg.162, g.3631.peg.96, g.3631.peg.709, 889201.3.1778_22.peg, g.3631.peg.429, g.3631.peg.433, g.3631.peg.20, g.3631.peg.369, 889201.3.739_27.peg, 889201.3.838_30.peg, 889201.3.83_33.peg, g.3631.peg.758, g.3631.peg.860, 889201.3.1777_36.peg, 889201.3.1172_45.peg

Subsystem: Glycolysis/gluconeogenesis